Caffeine metabolism - Selaginella moellendorffii
KEGG pathway smo00232
Organism: Selaginella moellendorffii (Eukaryotes > Plants > other Vascular plants > Ferns)
Derived from the reference map by orthology, which does not show that the pathway is active here.
Class: Metabolism > Biosynthesis of other secondary metabolites

Reactions
  1-Methylxanthine => 1-Methyluric acid. 1-Methylxanthine + H2O + Oxygen <=> 1-Methyluric acid + Hydrogen peroxide (R07942, EC 1.17.3.2). Catalysed by xanthine dehydrogenase/oxidase: XDH-2 (SELMODRAFT_172098), SELMODRAFT_443347, SELMODRAFT_444585, XDH-1 (SELMODRAFT_83922).
  1,3,7-Trimethyluric acid => 3,6,8-Trimethylallantoin. 1,3,7-Trimethyluric acid + Oxygen + 2 H2O <=> 3,6,8-Trimethylallantoin + CO2 + Hydrogen peroxide (R07981, EC 1.7.3.3). Catalysed by urate oxidase: SELMODRAFT_156451, SELMODRAFT_172716.
  1,7-Dimethylxanthine => 1,7-Dimethyluric acid. 1,7-Dimethylxanthine + Oxygen + H2O <=> 1,7-Dimethyluric acid + Hydrogen peroxide (R07977, EC 1.17.3.2). Catalysed by xanthine dehydrogenase/oxidase: XDH-2, SELMODRAFT_443347, SELMODRAFT_444585, XDH-1.
  Theobromine => 3,7-Dimethyluric acid. Theobromine + H2O + Oxygen <=> 3,7-Dimethyluric acid + Hydrogen peroxide (R07978, EC 1.17.3.2). Catalysed by xanthine dehydrogenase/oxidase: XDH-2, SELMODRAFT_443347, SELMODRAFT_444585, XDH-1.
  7-Methylxanthine => 7-Methyluric acid. 7-Methylxanthine + Oxygen + H2O <=> 7-Methyluric acid + Hydrogen peroxide (R07979, EC 1.17.3.2). Catalysed by xanthine dehydrogenase/oxidase: XDH-2, SELMODRAFT_443347, SELMODRAFT_444585, XDH-1.
